Atrazine degradation - Zygosaccharomyces rouxii
KEGG pathway zro00791
Organism: Zygosaccharomyces rouxii (Eukaryotes > Fungi > Ascomycetes > Saccharomycetes)
Genes are placed on KEGG's reference pathway by orthology. The organism may not use every step.
Class: Metabolism > Xenobiotics biodegradation and metabolism

Reactions
- Cyanamide => Urea. Urea <=> Cyanamide + H2O (R00778, EC 4.2.1.69). Catalysed by cyanamide hydratase: ZYRO0G00176g.
- Urea => Urea-1-carboxylate. ATP + Urea + HCO3- <=> ADP + Orthophosphate + Urea-1-carboxylate (R00774, EC 6.3.4.6). Catalysed by urea carboxylase / allophanate hydrolase: ZYRO0F08976g.
- Urea-1-carboxylate => CO2. Urea-1-carboxylate + H2O <=> 2 CO2 + 2 Ammonia (R00005, EC 3.5.1.54). Catalysed by urea carboxylase / allophanate hydrolase: ZYRO0F08976g.
